Pathway: Glycolysis / Gluconeogenesis - Legionella pneumophila Corby
KEGG pathway lpc00010
Organism: Legionella pneumophila Corby (Prokaryotes > Bacteria > other Gammaproteobacteria > Legionella)
Projected from a reference pathway through KEGG orthologs, so not all of it need apply to this organism.
Class: Metabolism > Carbohydrate metabolism

Glycolysis is the process of converting glucose into pyruvate and generating small amounts of ATP (energy) and NADH (reducing power). It is a central pathway that produces important precursor metabolites: six-carbon compounds of glucose-6P and fructose-6P and three-carbon compounds of glycerone-P, glyceraldehyde-3P, glycerate-3P, phosphoenolpyruvate, and pyruvate. Acetyl-CoA, another important precursor metabolite, is produced by oxidative decarboxylation of pyruvate. When the enzyme genes of this pathway are examined in completely sequenced genomes, the reaction steps of three-carbon compounds from glycerone-P to pyruvate form a conserved core module, which is found in almost all organisms and which sometimes contains operon structures in bacterial genomes. Gluconeogenesis is a synthesis pathway of glucose from noncarbohydrate precursors. It is essentially a reversal of glycolysis with minor variations of alternative paths.

Glycolysis (Embden-Meyerhof pathway), glucose => pyruvate (module M00001, complete in this genome)
(1) alpha-D-Glucose => alpha-D-Glucose 6-phosphate. ATP + alpha-D-Glucose <=> ADP + alpha-D-Glucose 6-phosphate (R01786, EC 2.7.1.2). Catalysed by glucokinase: glk (LPC_2924).
(2) alpha-D-Glucose 6-phosphate <=> D-Fructose 6-phosphate (R13199, EC 5.3.1.9). Catalysed by glucose-6-phosphate isomerase: pgi (LPC_2533).
(3) D-Fructose 6-phosphate => D-Fructose 1,6-bisphosphate. ATP + D-Fructose 6-phosphate <=> ADP + D-Fructose 1,6-bisphosphate (R00756, EC 2.7.1.11). Catalysed by ATP-dependent phosphofructokinase / diphosphate-dependent phosphofructokinase: pfp (LPC_1367).
(4) D-Fructose 1,6-bisphosphate <=> Glycerone phosphate + D-Glyceraldehyde 3-phosphate (R01068, EC 4.1.2.13). Catalysed by fructose-bisphosphate aldolase, class I: alf1 (LPC_2874).
(5) Glycerone phosphate <=> D-Glyceraldehyde 3-phosphate. D-Glyceraldehyde 3-phosphate <=> Glycerone phosphate (R01015, EC 5.3.1.1). Catalysed by triosephosphate isomerase (TIM): tpiA (LPC_3078).
(6) D-Glyceraldehyde 3-phosphate <=> 3-Phospho-D-glyceroyl phosphate. D-Glyceraldehyde 3-phosphate + Orthophosphate + NAD+ <=> 3-Phospho-D-glyceroyl phosphate + NADH + H+ (R01061, EC 1.2.1.12). Catalysed by glyceraldehyde 3-phosphate dehydrogenase (phosphorylating): gap (LPC_0159).
(7) 3-Phospho-D-glyceroyl phosphate <=> 3-Phospho-D-glycerate. ATP + 3-Phospho-D-glycerate <=> ADP + 3-Phospho-D-glyceroyl phosphate (R01512, EC 2.7.2.3). Catalysed by phosphoglycerate kinase: pgk (LPC_0158).
(8) 3-Phospho-D-glycerate <=> 2-Phospho-D-glycerate. 2-Phospho-D-glycerate <=> 3-Phospho-D-glycerate (R01518, EC 5.4.2.12). Catalysed by 2,3-bisphosphoglycerate-independent phosphoglycerate mutase: gpmI (LPC_2845).
(9) 2-Phospho-D-glycerate <=> Phosphoenolpyruvate. 2-Phospho-D-glycerate <=> Phosphoenolpyruvate + H2O (R00658, EC 4.2.1.11). Catalysed by enolase 1/2/3: eno (LPC_1523).
(10) Phosphoenolpyruvate => Pyruvate. ATP + Pyruvate <=> ADP + Phosphoenolpyruvate (R00200, EC 2.7.1.40). Catalysed by pyruvate kinase: pykA (LPC_0157).

Pyruvate oxidation, pyruvate => acetyl-CoA (module M00307, complete in this genome)
(1) Pyruvate + Thiamin diphosphate => 2-(alpha-Hydroxyethyl)thiamine diphosphate. Pyruvate + Thiamin diphosphate <=> 2-(alpha-Hydroxyethyl)thiamine diphosphate + CO2 (R00014, EC 1.2.4.1, 4.1.1.1). Catalysed by pyruvate dehydrogenase E1 component: LPC_0923; pyruvate decarboxylase: LPC_0618.
(2) 2-(alpha-Hydroxyethyl)thiamine diphosphate + Enzyme N6-(lipoyl)lysine <=> [Dihydrolipoyllysine-residue acetyltransferase] S-acetyldihydrolipoyllysine + Thiamin diphosphate (R03270, EC 1.2.4.1). Catalysed by pyruvate dehydrogenase E1 component: LPC_0923.
(3) [Dihydrolipoyllysine-residue acetyltransferase] S-acetyldihydrolipoyllysine <=> Acetyl-CoA + Enzyme N6-(dihydrolipoyl)lysine. Acetyl-CoA + Enzyme N6-(dihydrolipoyl)lysine <=> CoA + [Dihydrolipoyllysine-residue acetyltransferase] S-acetyldihydrolipoyllysine (R02569, EC 2.3.1.12). Catalysed by pyruvate dehydrogenase E2 component (dihydrolipoyllysine-residue acetyltransferase): aceF (LPC_0922).
* Alternative to steps 1-3: Pyruvate => Acetyl-CoA. Pyruvate + CoA + NAD+ <=> Acetyl-CoA + CO2 + NADH + H+ (R00209, EC 1.2.1.104). Catalysed by pyruvate dehydrogenase E1 component: LPC_0923; dihydrolipoyl dehydrogenase: lpdA (LPC_0921); pyruvate dehydrogenase E2 component (dihydrolipoyllysine-residue acetyltransferase): aceF. Alternatively: 2 Reduced ferredoxin + Acetyl-CoA + CO2 + 2 H+ <=> 2 Oxidized ferredoxin + Pyruvate + CoA (R01196, EC 1.2.7.11). Catalysed by 2-oxoglutarate/2-oxoacid ferredoxin oxidoreductase subunit alpha: korA (LPC_2342); 2-oxoglutarate/2-oxoacid ferredoxin oxidoreductase subunit beta: korB (LPC_2341).
(4) Enzyme N6-(dihydrolipoyl)lysine <=> Enzyme N6-(lipoyl)lysine. Enzyme N6-(dihydrolipoyl)lysine + NAD+ <=> Enzyme N6-(lipoyl)lysine + NADH + H+ (R07618, EC 1.8.1.4). Catalysed by dihydrolipoyl dehydrogenase: lpdA.

Further reactions
* beta-D-Glucose => beta-D-Glucose 6-phosphate. ATP + beta-D-Glucose <=> ADP + beta-D-Glucose 6-phosphate (R01600, EC 2.7.1.2). Catalysed by glucokinase: glk.
* alpha-D-Glucose 6-phosphate <=> beta-D-Glucose 6-phosphate (R02739, EC 5.3.1.9). Catalysed by glucose-6-phosphate isomerase: pgi.
* alpha-D-Glucose 6-phosphate <=> beta-D-Fructose 6-phosphate (R02740, EC 5.3.1.9). Catalysed by glucose-6-phosphate isomerase: pgi.
* D-Fructose 6-phosphate <=> D-Fructose 1,6-bisphosphate. Diphosphate + D-Fructose 6-phosphate <=> Orthophosphate + D-Fructose 1,6-bisphosphate (R00764, EC 2.7.1.90). Catalysed by ATP-dependent phosphofructokinase / diphosphate-dependent phosphofructokinase: pfp.
* Pyruvate <=> Phosphoenolpyruvate. ATP + Pyruvate + H2O <=> AMP + Phosphoenolpyruvate + Orthophosphate (R00199, EC 2.7.9.2). Catalysed by pyruvate, water dikinase: LPC_2490.
* Acetate => Acetyl-CoA. ATP + Acetate + CoA <=> AMP + Diphosphate + Acetyl-CoA (R00235, EC 6.2.1.1). Catalysed by acetyl-CoA synthetase: acsB (LPC_0147).
* 2-(alpha-Hydroxyethyl)thiamine diphosphate => Acetaldehyde. Acetaldehyde + Thiamin diphosphate <=> 2-(alpha-Hydroxyethyl)thiamine diphosphate (R00755, EC 4.1.1.1). Catalysed by pyruvate decarboxylase: LPC_0618.
* Ethanol <=> Acetaldehyde. Ethanol + NADP+ <=> Acetaldehyde + NADPH + H+ (R00746, EC 1.1.1.2). Catalysed by alcohol dehydrogenase (NADP+): LPC_2686.
* Ethanol <=> Acetaldehyde. Ethanol + NAD+ <=> Acetaldehyde + NADH + H+ (R00754, EC 1.1.1.1). Catalysed by alcohol dehydrogenase, propanol-preferring: adhT (LPC_1984).
* D-Glucose 1-phosphate <=> alpha-D-Glucose 6-phosphate (R00959, EC 5.4.2.2). Catalysed by phosphomannomutase / phosphoglucomutase: algC (LPC_1992).

Modules complete in this genome
* Glycolysis, core module involving three-carbon compounds (M00002)
* Glycolysis (Embden-Meyerhof pathway), glucose => pyruvate (M00001)
* Pyruvate oxidation, pyruvate => acetyl-CoA (M00307)
